Protein biosynthesis > translation initiation > pre-initiation complex (PIC) > eIF3 mRNA-to-PIC binding complex > eIF3k component
Galdieria sulphuraria, MapMan bin assignment (Mercator4 X4, Ensembl Plants 39)

Identifier: 17.3.1.6.11
Parent bin: Protein biosynthesis > translation initiation > pre-initiation complex (PIC) > eIF3 mRNA-to-PIC binding complex

Genes assigned to this bin (1):
- Gasu_25100 (translation initiation factor)
